RNA processing > messenger ribonucleoparticle (mRNP) export > TREX/THO mRNP trafficking complex > regulatory mRNA export factor (SDE5)
Aegilops tauschii, MapMan bin assignment (PLAZA 5.0)

Identifier: 16.10.1.5
Parent bin: RNA processing > messenger ribonucleoparticle (mRNP) export > TREX/THO mRNP trafficking complex

Genes assigned to this bin (2):
- AET3Gv20339500
- AET2Gv20922800
